Other Amino Acid Metabolism in Nocardia arizonensis W9405
Subsystem of EMBL GEMs Nocardia arizonensis W9405, a genome-scale metabolic model of Nocardia arizonensis W9405. It holds 3 reactions and 2 genes.
The model file names no subsystems; reactions are grouped by the subsystem or pathway that their identifiers have in BiGG, VMH, KEGG or MetaCyc, so a group may be only a fragment of its pathway.

reaction | equation | compartment | EC | gene rule | PMID
AMID4: Amidase | H2O + Acetamide → Acetate + Ammonium | cytosol | 3.5.1.4 | WP_082393046.1 | -
CHOLD: Choline dehydrogenase | Choline + NAD+ → Betaine aldehyde + H+ + NADH | cytosol | 1.1.1.1 | WP_054811191.1 | -
NH4OHDs: NH4OH dissociation | H+ + Ammonium hydroxide ⇌ H2O + Ammonium | cytosol | - | - | -

Genes: WP_082393046.1, WP_054811191.1